RNASE3: predicted functional interactions
Reactome functional interaction network. Organism: Homo sapiens.

RNASE3 has a predicted functional interaction (classifier score) with RNASE2 (0.91).